L-cysteine biosynthesis in Fragilariopsis cylindrus CCMP1102

Class: Amino-acid biosynthesis. Proteins placed by automatic annotation (unreviewed entries).

Sub-pathway: L-cysteine from L-serine
Step 1 of 2: serine O-acetyltransferase (EC 2.3.1.30). Genes: FRACYDRAFT_140994 (A0A1E7F7W2)
  L-serine + acetyl-CoA = O-acetyl-L-serine + CoA [RHEA:24560]

Not placed at a step:
Other members. Genes: FRACYDRAFT_196030 (A0A1E7ESB3), FRACYDRAFT_226718 (A0A1E7F5W1), FRACYDRAFT_168923 (A0A1E7FH70)
